Organism: Chryseobacterium taklimakanense. Proteins placed by automatic annotation (unreviewed entries).

Sub-pathway: L-threonine from L-aspartate
Step 1 of 5: aspartate kinase (EC 2.7.2.4). Genes: lysC (SAMEA4412677_00915, A0A239X5Y0)
  L-aspartate + ATP = 4-phospho-L-aspartate + ADP [RHEA:23776]
Step 2 of 5: aspartate-semialdehyde dehydrogenase (EC 1.2.1.11). Genes: asd (SAMEA4412677_01787, A0A239XL49)
  L-aspartate 4-semialdehyde + phosphate + NADP(+) = 4-phospho-L-aspartate + NADPH + H(+) [RHEA:24284]
Step 3 of 5: homoserine dehydrogenase (EC 1.1.1.3). Genes: thrA_2 (SAMEA4412677_01958, A0A239XNL8)
  L-homoserine + NAD(+) = L-aspartate 4-semialdehyde + NADH + H(+) [RHEA:15757]
  L-homoserine + NADP(+) = L-aspartate 4-semialdehyde + NADPH + H(+) [RHEA:15761]

Pathway: L-threonine biosynthesis (amino-acid biosynthesis) in Chryseobacterium taklimakanense.
